Galactose metabolism in Fusarium euwallaceae

Class: Carbohydrate metabolism. Proteins placed by automatic annotation (unreviewed entries).

Member: galactokinase (EC 2.7.1.6). Genes: BHE90_008503 (A0A430LMS4)
  alpha-D-galactose + ATP = alpha-D-galactose 1-phosphate + ADP + H(+) [RHEA:13553]
Member: UDP-glucose--hexose-1-phosphate uridylyltransferase (EC 2.7.7.12). Genes: BHE90_009155 (A0A430LKY8)
  alpha-D-galactose 1-phosphate + UDP-alpha-D-glucose = alpha-D-glucose 1-phosphate + UDP-alpha-D-galactose [RHEA:13989]
Member: UDP-glucose 4-epimerase (EC 5.1.3.2). Genes: BHE90_004647 (A0A430LYS2)
  UDP-alpha-D-glucose = UDP-alpha-D-galactose [RHEA:22168]
